Putrescine biosynthesis via L-ornithine pathway in Cajanus cajan

Class: Amine and polyamine biosynthesis. Proteins placed by automatic annotation (unreviewed entries).

Sub-pathway: putrescine from L-ornithine
Step 1 of 1: ornithine decarboxylase (EC 4.1.1.17). Genes: KK1_019398 (A0A151TCL4)
  L-ornithine + H(+) = putrescine + CO2 [RHEA:22964]
